Exchange and demand reactions in Vibrio pacinii DSM 19139
Subsystem of EMBL GEMs Vibrio pacinii DSM 19139, a genome-scale metabolic model of Vibrio pacinii DSM 19139. It holds 246 reactions.

Boundary reactions, extracellular space, both ways: (R)-Propane-1,2-diol; (S)-Propane-1,2-diol; D-Glucose; H2O; 1,4-alpha-D-glucan; 2',3'-Cyclic AMP; 2',3'-Cyclic CMP; 2',3'-Cyclic GMP; 2',3'-Cyclic UMP; H+; Bicarbonate; 2-Phosphoglycolate; 3,4-Dihydroxybenzoate; L-Leucine; 3'-AMP; 3'-cmp; 3'-GMP; L-alanine-D-glutamate-meso-2,6-diaminoheptanedioate; 3'-UMP; 4-Hydroxyphenylacetaldehyde; L-Alanine; Chloride; L-alanine-D-glutamate-meso-2,6-diaminoheptanedioate-D-alanine; Dextrin; L-Arabinose; 4-Aminobutanoate; Acetoacetate; Acetaldehyde; N-Acetyl-D-galactosamine 1-phosphate; N-Acetyl-D-glucosamine 1-phosphate; N-Acetyl-D-glucosamine; Acetate; Choline; N-Acetylneuraminate; Phosphate; O-Acetyl-L-serine; Adenosine; Inosine; Ammonium; Adenine; Agmatine; 2-Oxoglutarate; L-Malate; D-Alanyl-D-alanine; L-Asparagine; L-Cysteine; D-Alanine; L-Glutamine; Glycine; L-Serine; L-Threonine; L-Arginine; Allantoin; AMP; Cys-Gly; Maltose; Maltotriose; Amylose (n=300 repeat units, alpha-1,4-glc); N-Acetyl-D-glucosamine(anhydrous)N-Acetylmuramic acid; D Arabinose; Fe3+; L-Lysine; Ornithine; L-Aspartate; L-Phenylalanine; Arsenite; Arsenate; Potassium; L-Proline; Cellobiose; Methanol; Alpha Methyl D glucoside; Beta Methylglucoside; Butyrate (n-C4:0); Calcium; N,N'-diacetylchitobiose; Citrate; Magnesium; Mn2+; Co2+; Zinc; Succinate; Formate; Cold adapted KDO(2)-lipid (A); Oxalate; CMP; CO2; Core oligosaccharide lipid A; L-Carnitine; Cytosine; Cu2+; Hydrogen cyanide; Cyanate; O2; L-Glutamate; Cytidine; Deoxyadenosine; Deoxyinosine; DAMP; Decanoate (n-C10:0); DCMP; Deoxycytidine; Dodecanoate (n-C12:0); DGMP; Deoxyguanosine; DIMP; D-Lactate; Dimethyl sulfide; Dimethyl sulfoxide; DTMP; DUMP; Deoxyuridine; Hexadecanoate (n-C16:0); Hexadecenoate (n-C16:1); Octadecanoate (n-C18:0); Octadecenoate (n-C18:1); Tetradecanoate (n-C14:0); Ethanolamine; Ethanol; H2; Formaldehyde; Fe2+; Enterochelin; Fe-enterobactin; Ferrioxamine-E-fe; Ferrioxamine-E; Formamide; D-Fructose; D-Fructuronate; Fumarate; D-Glucose 1-phosphate; Sn-Glycero-3-phosphocholine; Sn-Glycero-3-phosphoethanolamine; Glycerophosphoglycerol; Sn-Glycero-3-phospho-1-inositol; Glycerophosphoserine; Alpha-D-Galactose 1-phosphate; D-Galactose; Beta D-Galactose; Galactitol; Reduced glutathione; D-Gluconate; D-Glucuronate 1-phosphate; D-Glucuronate; Glycerol 3-phosphate; Glycine betaine; Glycerol 2-phosphate; Glycolate; Glycogen (n=1500 repeat units) (glc alpha 1,4/6 glc); Glycerol.

Boundary reactions, extracellular space, both ways: GMP; Guanosine; Hydrogen peroxide; Guanine; Hydrogen sulfide; L-Histidine; L-Homoserine; 4-Hydroxyphenylacetate; Hypoxanthine; Hexanoate (n-C6:0); Taurine; Isobutyrate; L-Isoleucine; IMP; Indole; Myo-Inositol; KDO(2)-lipid IV(A); Lactose; L-alanine-D-glutamate; L-alanine-L-glutamate; KDO(2)-lipid (A); L-Lactate; Maltohexaose; Maltopentaose; Maltotetraose; Melibiose; L-Methionine; D-Mannitol; Molybdate; Undecaprenyl diphosphate; Methanesulfonate; Nitrous oxide; Nitrogen; Nicotinate; NMN; Nitrite; UMP; N Ribosylnicotinamide C11H15N2O5; Nitrate; Nitric oxide; Uridine; Octanoate (n-C8:0); Phenylacetaldehyde; Propanal; Propionate (n-C3:0); Phenylpropanoate; L-Prolinylglycine; Putrescine; Pyridoxamine; Pyruvate; Quinate; UDPglucose; Sulfate; L-Tryptophan; L-Tyrosine; L-Valine; Raffinose; Spermidine; Thiocyanate; UDPgalactose; Urea; D-Ribose; Salmochelin-S4-Fe-III; Salmochelin-S4; Sulfite; Sulfur; Sucrose; D-tartrate; Tetrathionate; Thiamin; Thymidine; Trimethylamine; Trimethylamine N-oxide; Toluene; Trehalose; Thiosulfate; Tetradecenoate (n-C14:1); Tyramine; UDP-N-acetyl-D-glucosamine; Undecaprenyl phosphate; UDP-N-acetyl-D-galactosamine; UDP-D-glucuronate; Uracil; Xanthine; Xanthosine 5'-phosphate; Xanthosine.

Boundary reactions, cytosol, leaves the system: 2-Octaprenyl-6-hydroxyphenol; P-Cresol; 4-Hydroxy-benzyl alcohol; 5'-deoxyribose; Bis-molybdopterin guanine dinucleotide; Heme O; 4-hydroxy-5-methyl-3(2H)-furanone; Lipoate (protein bound); (2R,4S)-2-methyl-2,3,3,4-tetrahydroxytetrahydrofuran; Siroheme.